IMP biosynthesis via salvage pathway in Algoriphagus kandeliae

Class: Purine metabolism. Proteins placed by automatic annotation (unreviewed entries).

Sub-pathway: IMP from hypoxanthine
Step 1 of 1: hypoxanthine phosphoribosyltransferase (EC 2.4.2.8). Genes: hpt (E4S40_08315, A0A4Y9QVE9)
  IMP + diphosphate = hypoxanthine + 5-phospho-alpha-D-ribose 1-diphosphate [RHEA:17973]
  GMP + diphosphate = guanine + 5-phospho-alpha-D-ribose 1-diphosphate [RHEA:25424]
